Murein Biosynthesis in Legionella feeleii WO 44C
Subsystem of EMBL GEMs Legionella feeleii WO 44C, a genome-scale metabolic model of Legionella feeleii WO 44C. It holds 13 reactions and 8 genes.
The model file names no subsystems; reactions are grouped by the subsystem or pathway that their identifiers have in BiGG, VMH, KEGG or MetaCyc, so a group may be only a fragment of its pathway.

- N-Acetyl-D-mannosamine + H2O + Phosphoenolpyruvate => N-Acetylneuraminate + Phosphate in the cytosol. N-Acetylneuraminate pyruvate-lyase (EC 2.5.1.56), encoded by WP_058444641.1.
- H2O + Two linked disacharide pentapeptide and tripeptide murein units (uncrosslinked, middle of chain) => D-Alanine + Two linked disacharide tetrapeptide and tripeptide murein units (uncrosslinked, middle of chain) in the periplasm. Murein D,D-carboxypeptidase (murein5p3p) (periplasm) (EC 3.4.16.4), encoded by WP_058446566.1 or WP_082646675.1.
- H2O + Two linked disacharide tetrapeptide and tripeptide murein units (uncrosslinked, middle of chain) => D-Alanine + Two linked disacharide tripeptide murein units (uncrosslinked, middle of chain) in the periplasm. Murein L,D-carboxypeptidase (murein4p3p) (periplasm) (EC 3.4.17.13), no gene assigned.
- 2 Undecaprenyl-diphospho-N-acetylmuramoyl-(N-acetylglucosamine)-L-ala-D-glu-meso-2,6-diaminopimeloyl-D-ala-D-ala [cytosol] => 2 H+ [cytosol] + 2 Undecaprenyl diphosphate [cytosol] + Two linked disacharide pentapeptide murein units (uncrosslinked, middle of chain) [periplasm]. Murein polymerizing transglycosylase, encoded by WP_058445046.1 or WP_058447461.1 or (WP_058445046.1 and WP_058446554.1) or (WP_058446554.1 and WP_058447461.1).
- Two linked disacharide pentapeptide murein units (uncrosslinked, middle of chain) => D-Alanine + Two disacharide linked murein units, pentapeptide crosslinked tetrapeptide (A2pm->D-ala) (middle of chain) in the periplasm. Murein crosslinking transpeptidase 1A:(A2pm->D-ala) (periplasm), encoded by WP_058443737.1 or WP_058447461.1 or WP_058447473.1.
- H2O + Two disacharide linked murein units, pentapeptide crosslinked tetrapeptide (A2pm->D-ala) (middle of chain) => D-Alanine + Two disacharide linked murein units, tetrapeptide corsslinked tetrapeptide (A2pm->D-ala) (middle of chain) in the periplasm. Murein D,D-carboxypeptidase (murein5px4p) (periplasm) (EC 3.4.16.4), encoded by WP_058446566.1 or WP_082646675.1.
- Two linked disacharide pentapeptide murein units (uncrosslinked, middle of chain) => D-Alanyl-D-alanine + Two disacharide linked murein units, pentapeptide corsslinked tripeptide (A2pm->A2pm) (middle of chain) in the periplasm. Murein crosslinking transpeptidase 1B:(A2pm->A2pm) (periplasm), encoded by WP_058447461.1.
- H2O + Two linked disacharide pentapeptide murein units (uncrosslinked, middle of chain) => D-Alanine + Two linked disacharide pentapeptide and tetrapeptide murein units (uncrosslinked, middle of chain) in the periplasm. Murein D,D-carboxypeptidase (murein5p5p) (periplasm) (EC 3.4.16.4), encoded by WP_058446566.1 or WP_082646675.1.
- H2O + Two linked disacharide pentapeptide and tetrapeptide murein units (uncrosslinked, middle of chain) => D-Alanine + Two linked disacharide tetrapeptide murein units (uncrosslinked, middle of chain) in the periplasm. Murein D,D-carboxypeptidase (murein5p4p) (periplasm) (EC 3.4.16.4), encoded by WP_058446566.1 or WP_082646675.1.
- H2O + Two linked disacharide tetrapeptide murein units (uncrosslinked, middle of chain) => D-Alanine + Two linked disacharide tetrapeptide and tripeptide murein units (uncrosslinked, middle of chain) in the periplasm. Murein L,D-carboxypeptidase (murein4p4p) (periplasm) (EC 3.4.17.13), no gene assigned.
- Undecaprenyl-diphospho-N-acetylmuramoyl-(N-acetylglucosamine)-L-ala-D-glu-meso-2,6-diaminopimeloyl-D-ala-D-ala [cytosol] + Two linked disacharide pentapeptide murein units (uncrosslinked, middle of chain) [periplasm] => H+ [cytosol] + Undecaprenyl diphosphate [cytosol] + Three linked disacharide pentapeptide murein units (uncrosslinked, middle of chain) [periplasm]. Murein polymerizing transglycosylase 2 (three linked units), encoded by WP_058445046.1 or WP_058447461.1 or (WP_058445046.1 and WP_058446554.1) or (WP_058446554.1 and WP_058447461.1).
- Three linked disacharide pentapeptide murein units (uncrosslinked, middle of chain) => 2 D-Alanine + Three disacharide linked murein units (pentapeptide crosslinked tetrapeptide (A2pm->D-ala) tetrapeptide corsslinked tetrapeptide (A2pm->D-ala)) (middle of chain) in the periplasm. Murein crosslinking transpeptidase 1A:(A2pm->D-ala) (periplasm), encoded by WP_058443737.1 or WP_058447461.1 or WP_058447473.1.
- H2O + Three disacharide linked murein units (pentapeptide crosslinked tetrapeptide (A2pm->D-ala) tetrapeptide corsslinked tetrapeptide (A2pm->D-ala)) (middle of chain) => D-Alanine + Three disacharide linked murein units (tetrapeptide crosslinked tetrapeptide (A2pm->D-ala) & tetrapeptide corsslinked tetrapeptide (A2pm->D-ala)) (middle of chain) in the periplasm. Murein D,D-carboxypeptidase (murein5px4px4p) (periplasm) (EC 3.4.16.4), encoded by WP_058446566.1 or WP_082646675.1.

Genes: WP_058444641.1, WP_058443737.1, WP_058447461.1, WP_058447473.1, WP_058446566.1, WP_082646675.1, WP_058445046.1, WP_058446554.1